Organism: Petunia axillaris
Source: MapMan bin assignment (PLAZA 5.0)

Genes assigned to this bin (1):
- Peaxi162Scf00038g02442

MapMan bin: Cellular respiration > oxidative phosphorylation > ATP synthase complex > peripheral MF1 subcomplex > subunit epsilon
Identifier: 2.4.6.2.6
Parent bin: Cellular respiration > oxidative phosphorylation > ATP synthase complex > peripheral MF1 subcomplex
